Organism: Nematostella vectensis. Proteins placed by automatic annotation (unreviewed entries).

Sub-pathway: L-histidine from 5-phospho-alpha-D-ribose 1-diphosphate
Step 4 of 9: 1-(5-phosphoribosyl)-5-[(5-phosphoribosylamino)methylideneamino]imidazole-4-carboxamide isomerase (EC 5.3.1.16). Genes: NEMVEDRAFT_v1g223466 (A7T7P0)
  1-(5-phospho-beta-D-ribosyl)-5-[(5-phospho-beta-D-ribosylamino)methylideneamino]imidazole-4-carboxamide = 5-[(5-phospho-1-deoxy-D-ribulos-1-ylimino)methylamino]-1-(5-phospho-beta-D-ribosyl)imidazole-4-carboxamide [RHEA:15469]
Step 4 of 9: 1-(5-phosphoribosyl)-5-[(5-phosphoribosylamino)methylideneamino]imidazole-4-carboxamide isomerase (EC 5.3.1.16); phosphoribosyl-ATP diphosphatase (EC 3.6.1.31). Genes: NEMVEDRAFT_v1g225202 (A7TCE1)
  1-(5-phospho-beta-D-ribosyl)-5-[(5-phospho-beta-D-ribosylamino)methylideneamino]imidazole-4-carboxamide = 5-[(5-phospho-1-deoxy-D-ribulos-1-ylimino)methylamino]-1-(5-phospho-beta-D-ribosyl)imidazole-4-carboxamide [RHEA:15469]
  1-(5-phospho-beta-D-ribosyl)-ATP + H2O = 1-(5-phospho-beta-D-ribosyl)-5'-AMP + diphosphate + H(+) [RHEA:22828]
Step 5 of 9: imidazole glycerol-phosphate synthase (EC 4.3.2.10); glutaminase (EC 3.5.1.2). Genes: NEMVEDRAFT_v1g235787 (A7SPR8)
  5-[(5-phospho-1-deoxy-D-ribulos-1-ylimino)methylamino]-1-(5-phospho-beta-D-ribosyl)imidazole-4-carboxamide + L-glutamine = D-erythro-1-(imidazol-4-yl)glycerol 3-phosphate + 5-amino-1-(5-phospho-beta-D-ribosyl)imidazole-4-carboxamide + L-glutamate + H(+) [RHEA:24793]
  L-glutamine + H2O = L-glutamate + NH4(+) [RHEA:15889]

Pathway: L-histidine biosynthesis (amino-acid biosynthesis) in Nematostella vectensis.
